# Base excision repair - Candidatus Nucleicultrix amoebiphila
KEGG pathway naf03410
Organism: Candidatus Nucleicultrix amoebiphila (Prokaryotes > Bacteria > Alphaproteobacteria > Nucleicultrix)
Derived from the reference map by orthology, which does not show that the pathway is active here.
Class: Genetic Information Processing > Replication and repair

Base excision repair (BER) is the predominant DNA damage repair pathway for the processing of small base lesions, derived from oxidation and alkylation damages. BER is normally defined as DNA repair initiated by lesion-specific DNA glycosylases and completed by either of the two sub-pathways: short-patch BER where only one nucleotide is replaced and long-patch BER where 2-13 nucleotides are replaced. Each sub-pathway of BER relies on the formation of protein complexes that assemble at the site of the DNA lesion and facilitate repair in a coordinated fashion. This process of complex formation appears to provide an increase in specificity and efficiency to the BER pathway, thereby facilitating the maintenance of genome integrity by preventing the accumulation of highly toxic repair intermediates.

## Genes
  GQ61_00395: endonuclease III [K10773; EC 3.2.2.-, 4.2.99.18]
  GQ61_08205: hypothetical protein [K03575; EC 3.2.2.31]
  GQ61_06220: 3-methyladenine DNA glycosylase [K03652; EC 3.2.2.21]
  GQ61_08765: hypothetical protein [K10563; EC 3.2.2.23, 4.2.99.18]
  GQ61_06170: DNA-3-methyladenine glycosylase [K01246; EC 3.2.2.20]
  GQ61_08220: hypothetical protein [K21929; EC 3.2.2.27]
  GQ61_04490: exodeoxyribonuclease III [K01142; EC 3.1.11.2]
  GQ61_00550: DNA polymerase [K02335; EC 2.7.7.7]
  GQ61_00345: NAD-dependent DNA ligase LigA [K01972; EC 6.5.1.2]
